Pentose phosphate pathway in Lachancea quebecensis

Class: Carbohydrate degradation. Proteins placed by automatic annotation (unreviewed entries).

Sub-pathway: D-ribose 5-phosphate from D-ribulose 5-phosphate (non-oxidative stage)
Step 1 of 1: ribose-5-phosphate isomerase (EC 5.3.1.6). Genes: LAQU0_S11e00958g (A0A0P1KUP2)
  aldehydo-D-ribose 5-phosphate = D-ribulose 5-phosphate [RHEA:14657]

Sub-pathway: D-glyceraldehyde 3-phosphate and beta-D-fructose 6-phosphate from D-ribose 5-phosphate and D-xylulose 5-phosphate (non-oxidative stage)
Step 2 of 3: transaldolase (EC 2.2.1.2). Genes: LAQU0_S06e03840g (A0A0P1KRK3)
  D-sedoheptulose 7-phosphate + D-glyceraldehyde 3-phosphate = D-erythrose 4-phosphate + beta-D-fructose 6-phosphate [RHEA:17053]

Sub-pathway: D-ribulose 5-phosphate from D-glucose 6-phosphate (oxidative stage)
Step 1 of 3: glucose-6-phosphate dehydrogenase (NADP(+)) (EC 1.1.1.49); glucose-6-phosphate dehydrogenase [NAD(P)(+)] (EC 1.1.1.363). Genes: LAQU0_S08e00298g (A0A0N7MLR4)
  D-glucose 6-phosphate + NADP(+) = 6-phospho-D-glucono-1,5-lactone + NADPH + H(+) [RHEA:15841]
Step 3 of 3: phosphogluconate dehydrogenase (NADP(+)-dependent, decarboxylating) (EC 1.1.1.44). Genes: LAQU0_S05e05952g (A0A0P1KR93)
  6-phospho-D-gluconate + NADP(+) = D-ribulose 5-phosphate + CO2 + NADPH [RHEA:10116]

Sub-pathway: D-xylulose 5-phosphate from D-ribulose 5-phosphate (non-oxidative stage)
Step 1 of 1: ribulose-phosphate 3-epimerase (EC 5.1.3.1). Genes: LAQU0_S18e00672g (A0A0P1KXA6)
  D-ribulose 5-phosphate = D-xylulose 5-phosphate [RHEA:13677]
